One subsystem of EMBL GEMs Thermodesulfatator autotrophicus S606, a genome-scale metabolic model of Thermodesulfatator autotrophicus S606: 3 reactions and 4 genes.
The model file names no subsystems; reactions are grouped by the subsystem or pathway that their identifiers have in BiGG, VMH, KEGG or MetaCyc, so a group may be only a fragment of its pathway.

1. Inorganic diphosphatase, EC 3.6.1.1
   H2O + Diphosphate -> H+ + 2 Phosphate  (cytosol)
   Genes: WP_068541854.1 or WP_068544020.1 or WP_082863468.1

2. Inorganic triphosphatase, EC 3.6.1.25
   H2O + Inorganic triphosphate -> H+ + Phosphate + Diphosphate  (cytosol)
   Genes: WP_082863468.1

3. Phosphoenolpyruvate carboxylase, EC 4.1.1.31
   CO2 + H2O + Phosphoenolpyruvate -> H+ + Oxaloacetate + Phosphate  (cytosol)
   Genes: WP_068540488.1

Genes: WP_068541854.1, WP_068544020.1, WP_082863468.1, WP_068540488.1

Subsystem: Anaplerotic Reactions